Organism: Malus domestica
Source: MdomesticaCyc enzyme list, placed on PMN pathways by enzyme name (computationally predicted pathway/genome database)

Reactions in order:
1. S-adenosyl-L-methionine + O-phosphoethanolamine => H+ + S-adenosyl-L-homocysteine + N-methylethanolamine phosphate (EC 2.1.1.103)
   enzyme: phosphoethanolamine N-methyltransferase, encoded by MD05G1195000, MD06G1226700, MD09G1021500, MD10G1181600, MD10G1182100, MD14G1236000, MD17G1021500
2. H+ + N-methylethanolamine phosphate + CTP => CDP-N-methylethanolamine + diphosphate (EC 2.7.7.57)
   no enzyme is linked to this step in the database
3. CDP-N-methylethanolamine + a 1,2-diacyl-sn-glycerol => a phosphatidyl-N-methylethanolamine + CMP + H+ (EC 2.7.8)
   no enzyme is linked to this step in the database
4. S-adenosyl-L-methionine + a phosphatidyl-N-methylethanolamine => a phosphatidyl-N-dimethylethanolamine + H+ + S-adenosyl-L-homocysteine (EC 2.1.1.71)
   enzyme: phosphatidyl-N-methylethanolamine N-methyltransferase, encoded by MD17G1223400, MD17G1223600
5. S-adenosyl-L-methionine + a phosphatidyl-N-dimethylethanolamine => a phosphatidylcholine + S-adenosyl-L-homocysteine + H+ (EC 2.1.1.71)
   no enzyme is linked to this step in the database

Genes (9): MD05G1195000, MD06G1226700, MD09G1021500, MD10G1181600, MD10G1182100, MD14G1236000, MD17G1021500, MD17G1223400, MD17G1223600

Pathway name: phosphatidylcholine biosynthesis III

Identifier: PWY4FS-3
Pathway class: Phosphatidylcholine Biosynthesis
Evidence in the reference record: experimental
References: PMID 16666464, 16666397, 7998981

Summary (from the reference record of this pathway):
Phosphatidylcholine is one of the major constituents of membrane phospholipids (see superpathway of phospholipid biosynthesis II (plants)). The phosphatidylcholine biosynthetic pathways vary among different organisms. There are at least four alternative routes have been reported in plants. Two additional routes were reported in animals[PMID 438165] and bacteria[PMID 10858449]. 1) The Kennedy pathway (phosphatidylcholine biosynthesis I) depends on choline kinase and on the availability of choline. 2) The second pathway (phosphatidylcholine biosynthesis II) depends on three consecutive N-methylation steps that are carried out on phospho-bases, phosphoethanolamine, phospho-N-methylethanolamine, and phospho-N-dimethylethanolamine. 3) The third pathway (depicted here) depends on an initial N-methylation with phospho-base phosphoethanolamine, and followed by two downstream N-methylations on phosphatidyl-bases, phosphatidyl-N-methylethanolamine and phosphatidyl-N-dimethylethanolamine. In plants, phosphatidyl-N-methylethanolamine is believed to be derived from CDP-methylethanolamine, whereas in animals, it is a direct methylation product from phosphatidylethanolamine[PMID 438165]. 4) The forth pathway (phosphatidylcholine biosynthesis IV) depends on two N-methylations with phospho-base phosphoethanolamine and phospho-N-methylethanolamine, followed by a downstream N-methylation on phosphatidyl-base phosphatidyl-N-dimethylethanolamine. Radio tracer experiments with crude cell extracts suggested such a pathway in soybean and carrot [PMID 16666464].
